Protein sumoylation in Spheniscus mendiculus

Class: Protein modification. Proteins placed by automatic annotation (unreviewed entries).

Other members. Genes: PIAS2 (FQV24_0012590, A0A8J4IBJ5), PIAS1_1 (FQV24_0005376, A0A8J4ICV2), PIAS4 (FQV24_0002559, A0A8J4IH20), NSMCE2 (FQV24_0012606, A0A8J4IP73), Pias3 (FQV24_0001200, A0A8J4IRK7)
